Reactions with no subsystem in unclassified Coprobacter (metagenomic species pangenome msp_1360) (part 3 of 3)
Subsystem of Gut microbiome atlas model msp_1360, a genome-scale metabolic model of unclassified Coprobacter (metagenomic species pangenome msp_1360). It holds 438 reactions.

reaction | equation | compartment | EC | gene rule | PMID
rxn08088: 1-octadecanoyl-sn-glycerol 3-phosphate O-acyltransferase (n-C18:0) | Octadecanoyl-ACP + 1-octadecanoyl-sn-glycerol 3-phosphate => ACP + 1,2-dioctadecanoyl-sn-glycerol 3-phosphate | cytosol | 2.3.1.51 | - | -
rxn08397: enoyl-[acyl-carrier-protein] reductase (NADPH) (n-C18:0) | NADPH + H+ + trans-octadec-2-enoyl-[acyl-carrier protein] => NADP + Octadecanoyl-ACP | cytosol | 1.3.1.10 | - | -
rxn08398: enoyl-[acyl-carrier-protein] reductase (NADH) (n-C18:1) | NADH + H+ + trans-3-cis-11-vacceoyl-[acyl-carrier protein] => NAD + Octadecenoyl-ACP | cytosol | 1.3.1.9 | - | -
rxn09455: fatty-acyl-ACP hydrolase | H2O + Octadecenoyl-ACP => H+ + ACP + octadecenoate | cytosol | 3.1.2.14 | - | -
rxn08455: fatty-acid-CoA ligase (octadecenoate transport via vectoral Co-A coupling) | ATP + CoA + H+ + octadecenoate => PPi + AMP + Octadecenoyl-CoA | cytosol | 6.2.1.3 | - | -
rxn08399: enoyl-[acyl-carrier-protein] reductase (NADPH) (n-C18:1) | NADPH + H+ + trans-3-cis-11-vacceoyl-[acyl-carrier protein] => NADP + Octadecenoyl-ACP | cytosol | 1.3.1.10 | - | -
rxn08448: fatty-acid-CoA ligase (decanoate transport via vectoral Co-A coupling) | ATP + CoA + H+ + Decanoate => PPi + AMP + Decanoyl-CoA | cytosol | 6.2.1.3 | - | -
rxn08456: fatty-acid-CoA ligase (hexanoate transport via vectoral Co-A coupling) | ATP + CoA + H+ + Hexanoate => PPi + AMP + Hexanoyl-CoA | cytosol | 6.2.1.3 | - | -
rxn08457: fatty-acid-CoA ligase (octanoate transport via vectoral Co-A coupling) | ATP + CoA + H+ + octanoate => PPi + AMP + Octanoyl-CoA | cytosol | 6.2.1.3 | - | -
rxn08668: Glycerophosphodiester phosphodiesterase (Glycerophosphoserine) | H2O + Glycerophosphoserine => L-Serine + Glycerol-3-phosphate | cytosol | 3.1.4.46 | - | -
rxn10111: Phosphatidylserine syntase (Ecoli) | L-Serine + CDP-diacylglycerol => CMP + phosphatidylserine (Ecoli) | cytosol | 2.7.8.8 | - | -
rxn08713: heptosyltransferase IV (LPS core synthesis) | ADP-L-glycero-D-manno-heptose + glucosyl-glucosyl-galactosyl-glucosyl-inner core oligosaccharide lipid A <=> ADP + core oligosaccharide lipid A | cytosol | 2.4.1.56 | - | -
rxn08796: Lysophospholipase L1 (2-acylglycerophosphotidate, n-C12:0) (periplasm) | H2O + 1-dodecanoyl-sn-glycerol 3-phosphate => H+ + Glycerol-3-phosphate + ddca | cytosol | 3.1.1.5 | - | -
rxn08449: fatty-acid-CoA ligase (dodecanoate transport via vectoral Co-A coupling) | ATP + CoA + H+ + ddca => PPi + AMP + Lauroyl-CoA | cytosol | 6.2.1.3 | - | -
rxn08797: Lysophospholipase L1 (2-acylglycerophosphotidate, n-C14:0) (periplasm) | H2O + 1-tetradecanoyl-sn-glycerol 3-phosphate => H+ + Glycerol-3-phosphate + Myristic acid | cytosol | 3.1.1.5 | - | -
rxn08798: Lysophospholipase L1 (2-acylglycerophosphotidate, n-C14:1) (periplasm) | H2O + 1-tetradec-7-enoyl-sn-glycerol 3-phosphate => H+ + Glycerol-3-phosphate + tetradecenoate | cytosol | 3.1.1.5 | - | -
rxn08799: Lysophospholipase L1 (2-acylglycerophosphotidate, n-C16:0) (periplasm) | H2O + 1-hexadecanoyl-sn-glycerol 3-phosphate => H+ + Glycerol-3-phosphate + Palmitate | cytosol | 3.1.1.5 | - | -
rxn08800: Lysophospholipase L1 (2-acylglycerophosphotidate, n-C16:1) (periplasm) | H2O + 1-hexadec-9-enoyl-sn-glycerol 3-phosphate => H+ + Glycerol-3-phosphate + hexadecenoate | cytosol | 3.1.1.5 | - | -
rxn08801: Lysophospholipase L1 (2-acylglycerophosphotidate, n-C18:0) (periplasm) | H2O + 1-octadecanoyl-sn-glycerol 3-phosphate => H+ + Glycerol-3-phosphate + ocdca | cytosol | 3.1.1.5 | - | -
rxn08454: fatty-acid-CoA ligase (octadecanoate transport via vectoral Co-A coupling) | ATP + CoA + H+ + ocdca => PPi + AMP + strcoa | cytosol | 6.2.1.3 | - | -
rxn10213: stearoyl-1-acylglycerol-3-phosphate O-acyltransferase | strcoa + 1-octadecanoyl-sn-glycerol 3-phosphate => CoA + 1,2-dioctadecanoyl-sn-glycerol 3-phosphate | cytosol | 2.3.1.51 | - | -
rxn08802: Lysophospholipase L1 (2-acylglycerophosphotidate, n-C18:1) (periplasm) | H2O + 1-octadec-11-enoyl-sn-glycerol 3-phosphate => H+ + Glycerol-3-phosphate + octadecenoate | cytosol | 3.1.1.5 | - | -
rxn08803: Lysophospholipase L1 (2-acylglycerophosphoethanolamine, n-C12:0) (periplasm) | H2O + 1-Acyl-sn-glycero-3-phosphoethanolamine dodecanoyl => H+ + Glycerophosphoethanolamine + ddca | cytosol | 3.1.1.5 | - | -
rxn08804: Lysophospholipase L1 (2-acylglycerophosphoethanolamine, n-C14:0) (periplasm) | H2O + 1-Acyl-sn-glycero-3-phosphoethanolamine tetradecanoyl => H+ + Glycerophosphoethanolamine + Myristic acid | cytosol | 3.1.1.5 | - | -
rxn08805: Lysophospholipase L1 (2-acylglycerophosphoethanolamine, n-C14:1) (periplasm) | H2O + 1-Acyl-sn-glycero-3-phosphoethanolamine tetradec-7-enoyl => H+ + Glycerophosphoethanolamine + tetradecenoate | cytosol | 3.1.1.5 | - | -
rxn08806: Lysophospholipase L1 (2-acylglycerophosphoethanolamine, n-C16:0) (periplasm) | H2O + 1-Acyl-sn-glycero-3-phosphoethanolamine hexadecanoyl => H+ + Palmitate + Glycerophosphoethanolamine | cytosol | 3.1.1.5 | - | -
rxn08807: Lysophospholipase L1 (2-acylglycerophosphoethanolamine, n-C16:1) (periplasm) | H2O + 1-Acyl-sn-glycero-3-phosphoethanolamine hexadec-9-enoyl => H+ + Glycerophosphoethanolamine + hexadecenoate | cytosol | 3.1.1.5 | - | -
rxn08808: Lysophospholipase L1 (2-acylglycerophosphoethanolamine, n-C18:0) (periplasm) | H2O + H+ + L-2-Lysophosphatidylethanolamine => Glycerophosphoethanolamine + ocdca | cytosol | 3.1.1.5 | - | -
rxn08809: Lysophospholipase L1 (2-acylglycerophosphoethanolamine, n-C18:1) (periplasm) | H2O + L-2-Lysophosphatidylethanolamine => H+ + Glycerophosphoethanolamine + octadecenoate | cytosol | 3.1.1.5 | - | -
rxn08810: Lysophospholipase L1 (2-acylglycerophosphoglycerol, n-C12:0) (periplasm) | H2O + 1-Acyl-sn-glycero-3-phosphoglycerol dodecanoyl => H+ + ddca + Glycerophosphoglycerol | cytosol | 3.1.1.5 | - | -
rxn08669: Glycerophosphodiester phosphodiesterase (Glycerophosphoglycerol) | H2O + Glycerophosphoglycerol => Glycerol-3-phosphate + Glycerol | cytosol | 3.1.4.46 | - | -
rxn08811: Lysophospholipase L1 (2-acylglycerophosphoglycerol, n-C14:0) (periplasm) | H2O + 1-Acyl-sn-glycero-3-phosphoglycerol tetradecanoyl => H+ + Glycerophosphoglycerol + Myristic acid | cytosol | 3.1.1.5 | - | -
rxn08812: Lysophospholipase L1 (2-acylglycerophosphoglycerol, n-C14:1) (periplasm) | H2O + 1-Acyl-sn-glycero-3-phosphoglycerol tetradec-7-enoyl => H+ + Glycerophosphoglycerol + tetradecenoate | cytosol | 3.1.1.5 | - | -
rxn08813: Lysophospholipase L1 (2-acylglycerophosphoglycerol, n-C16:0) (periplasm) | H2O + 1-Acyl-sn-glycero-3-phosphoglycerol hexadecanoyl => H+ + Palmitate + Glycerophosphoglycerol | cytosol | 3.1.1.5 | - | -
rxn08814: Lysophospholipase L1 (2-acylglycerophosphoglycerol, n-C16:1) (periplasm) | H2O + 1-Acyl-sn-glycero-3-phosphoglycerol hexadec-9-enoyl => H+ + Glycerophosphoglycerol + hexadecenoate | cytosol | 3.1.1.5 | - | -
rxn08815: Lysophospholipase L1 (2-acylglycerophosphoglycerol, n-C18:0) (periplasm) | H2O + 1-Acyl-sn-glycero-3-phosphoglycerol octadecanoyl => H+ + ocdca + Glycerophosphoglycerol | cytosol | 3.1.1.5 | - | -
rxn08816: Lysophospholipase L1 (2-acylglycerophosphoglycerol, n-C18:1) (periplasm) | H2O + 1-Acyl-sn-glycero-3-phosphoglycerol octadec-11-enoyl => H+ + Glycerophosphoglycerol + octadecenoate | cytosol | 3.1.1.5 | - | -
rxn08817: Lysophospholipase L2 (2-acylglycerophosphotidate, n-C12:0) | H2O + 2-dodecanoyl-sn-glycerol 3-phosphate => H+ + Glycerol-3-phosphate + ddca | cytosol | 3.1.1.5 | - | -
rxn08818: Lysophospholipase L2 (2-acylglycerophosphotidate, n-C14:0) | H2O + 2-tetradecanoyl-sn-glycerol 3-phosphate => H+ + Glycerol-3-phosphate + Myristic acid | cytosol | 3.1.1.5 | - | -
rxn08819: Lysophospholipase L2 (2-acylglycerophosphotidate, n-C14:1) | H2O + 2-tetradec-7-enoyl-sn-glycerol 3-phosphate => H+ + Glycerol-3-phosphate + tetradecenoate | cytosol | 3.1.1.5 | - | -
rxn08820: Lysophospholipase L2 (2-acylglycerophosphotidate, n-C16:0) | H2O + 2-hexadecanoyl-sn-glycerol 3-phosphate => H+ + Glycerol-3-phosphate + Palmitate | cytosol | 3.1.1.5 | - | -
rxn08821: Lysophospholipase L2 (2-acylglycerophosphotidate, n-C16:1) | H2O + 2-hexadec-9-enoyl-sn-glycerol 3-phosphate => H+ + Glycerol-3-phosphate + hexadecenoate | cytosol | 3.1.1.5 | - | -
rxn08822: Lysophospholipase L2 (2-acylglycerophosphotidate, n-C18:0) | H2O + 2-octadecanoyl-sn-glycerol 3-phosphate => H+ + Glycerol-3-phosphate + ocdca | cytosol | 3.1.1.5 | - | -
rxn08823: Lysophospholipase L2 (2-acylglycerophosphotidate, n-C18:1) | H2O + 2-octadec-11-enoyl-sn-glycerol 3-phosphate => H+ + Glycerol-3-phosphate + octadecenoate | cytosol | 3.1.1.5 | - | -
rxn08838: Lysophospholipase L2 (2-acylglycerophosphoethanolamine, n-C12:0) | H2O + 2-Acyl-sn-glycero-3-phosphoethanolamine dodecanoyl => H+ + Glycerophosphoethanolamine + ddca | cytosol | 3.1.1.5 | - | -
rxn08839: Lysophospholipase L2 (2-acylglycerophosphoethanolamine, n-C14:0) | H2O + 2-Acyl-sn-glycero-3-phosphoethanolamine tetradecanoyl => H+ + Glycerophosphoethanolamine + Myristic acid | cytosol | 3.1.1.5 | - | -
rxn08840: Lysophospholipase L2 (2-acylglycerophosphoethanolamine, n-C14:1) | H2O + 2-Acyl-sn-glycero-3-phosphoethanolamine tetradec-7-enoyl => H+ + Glycerophosphoethanolamine + tetradecenoate | cytosol | 3.1.1.5 | - | -
rxn08841: Lysophospholipase L2 (2-acylglycerophosphoethanolamine, n-C16:0) | H2O + 2-Acyl-sn-glycero-3-phosphoethanolamine (n-C16:0) => H+ + Palmitate + Glycerophosphoethanolamine | cytosol | 3.1.1.5 | - | -
rxn08842: Lysophospholipase L2 (2-acylglycerophosphoethanolamine, n-C16:1) | H2O + 2-Acyl-sn-glycero-3-phosphoethanolamine hexadec-9-enoyl => H+ + Glycerophosphoethanolamine + hexadecenoate | cytosol | 3.1.1.5 | - | -
rxn08843: Lysophospholipase L2 (2-acylglycerophosphoethanolamine, n-C18:0) | H2O + 2-Acyl-sn-glycero-3-phosphoethanolamine (n-C18:0) => H+ + Glycerophosphoethanolamine + ocdca | cytosol | 3.1.1.5 | - | -
rxn08844: Lysophospholipase L2 (2-acylglycerophosphoethanolamine, n-C18:1) | H2O + 2-Acyl-sn-glycero-3-phosphoethanolamine octadec-11-enoyl => H+ + Glycerophosphoethanolamine + octadecenoate | cytosol | 3.1.1.5 | - | -
rxn08845: Lysophospholipase L2 (2-acylglycerophosphoglycerol, n-C12:0) | H2O + 2-Acyl-sn-glycero-3-phosphoglycerol dodecanoyl => H+ + ddca + Glycerophosphoglycerol | cytosol | 3.1.1.5 | - | -
rxn08846: Lysophospholipase L2 (2-acylglycerophosphoglycerol, n-C14:0) | H2O + 2-Acyl-sn-glycero-3-phosphoglycerol tetradecanoyl => H+ + Glycerophosphoglycerol + Myristic acid | cytosol | 3.1.1.5 | - | -
rxn08847: Lysophospholipase L2 (2-acylglycerophosphoglycerol, n-C14:1) | H2O + 2-Acyl-sn-glycero-3-phosphoglycerol tetradec-7-enoyl => H+ + Glycerophosphoglycerol + tetradecenoate | cytosol | 3.1.1.5 | - | -
rxn08848: Lysophospholipase L2 (2-acylglycerophosphoglycerol, n-C16:0) | H2O + 2-Acyl-sn-glycero-3-phosphoglycerol hexadecanoyl => H+ + Palmitate + Glycerophosphoglycerol | cytosol | 3.1.1.5 | - | -
rxn08849: Lysophospholipase L2 (2-acylglycerophosphoglycerol, n-C16:1) | H2O + 2-Acyl-sn-glycero-3-phosphoglycerol hexadec-9-enoyl => H+ + Glycerophosphoglycerol + hexadecenoate | cytosol | 3.1.1.5 | - | -
rxn08850: Lysophospholipase L2 (2-acylglycerophosphoglycerol, n-C18:0) | H2O + 2-Acyl-sn-glycero-3-phosphoglycerol octadecanoyl => H+ + ocdca + Glycerophosphoglycerol | cytosol | 3.1.1.5 | - | -
rxn08851: Lysophospholipase L2 (2-acylglycerophosphoglycerol, n-C18:1) | H2O + 2-Acyl-sn-glycero-3-phosphoglycerol octadec-11-enoyl => H+ + Glycerophosphoglycerol + octadecenoate | cytosol | 3.1.1.5 | - | -
rxn08857: Lysyl-tRNA synthetase | ATP + L-Lysine + H+ + tRNA(Lys) => PPi + AMP + L-Lysine-tRNA (Lys) | cytosol | 6.1.1.6 | - | -
rxn08926: murein L,D-carboxypeptidase (murein5px4p) (periplasm) | H2O + two disacharide linked murein units, pentapeptide crosslinked tetrapeptide (A2pm->D-ala) (middle of chain) <=> Ala-Ala + two disacharide linked murein units, tripeptide crosslinked tetrapeptide (A2pm->D-ala) (middle of chain) | cytosol | 3.4.17.13 | - | -
rxn08928: murein L,D-carboxypeptidase (murein5p5p) (periplasm) | H2O + two linked disacharide pentapeptide murein units (uncrosslinked, middle of chain) <=> Ala-Ala + two linked disacharide pentapeptide and tripeptide murein units (uncrosslinked, middle of chain) | cytosol | 3.4.17.13 | - | -
rxn08930: murein L,D-carboxypeptidase (murein5px3p) (periplasm) | H2O + two disacharide linked murein units, pentapeptide corsslinked tripeptide (A2pm->A2pm) (middle of chain) <=> Ala-Ala + two disacharide linked murein units, tripeptide crosslinked tripeptide (A2pm->A2pm) (middle of chain) | cytosol | 3.4.17.13 | - | -
rxn09010: 5'-nucleotidase (dIMP) | H2O + dIMP => Phosphate + H+ + Deoxyinosine | cytosol | 3.1.3.5 | - | -
rxn09016: Nucleoside triphosphate tripolyhydrolase | H2O + GTP => H+ + Guanosine + Triphosphate | cytosol | 3.1.5.1 | - | -
rxn09176: polyphosphate kinase | ATP + Phosphate + H+ <=> ADP + PPi | cytosol | 2.7.4.1 | - | -
rxn09341: UDP-N-acetyl-D-glucosamine pyrophosphohydrolase (periplasm) | H2O + UDP-N-acetylglucosamine => UMP + N-Acetyl-D-glucosamine1-phosphate | cytosol | 3.6.1.45 | - | -
rxn08038: N-acetyl-D-glucosamine 1-phosphatase (periplasm) | H2O + N-Acetyl-D-glucosamine1-phosphate => Phosphate + H+ + N-Acetyl-D-glucosamine | cytosol | 3.1.3.10 | - | -
rxn09348: UDPgalactose pyrophosphohydrolase | H2O + UDP-galactose => UMP + D-Galactose 1-phosphate | cytosol | 3.6.1.45 | - | -
rxn08571: D-galactose 1-phosphatase | H2O + D-Galactose 1-phosphate => Phosphate + H+ + Galactose | cytosol | 3.1.3.10 | - | -
rxn09355: UDP-D-glucuronate pyrophosphohydrolase (periplasm) | H2O + UDPglucuronate => UMP + D-Glucuronate 1-phosphate | cytosol | 3.6.1.45 | - | -
rxn09395: L-sorbitol dehydrogenase (L-sorbose-producing) | NADH + H+ + L-Sorbose => NAD + D-Gulitol | cytosol | 1.1.1.14 | - | -
rxn09399: 1,4-alpha-glucan branching enzyme | Amylose <=> Glycogen | cytosol | 2.4.1.18 | - | -
rxn05740: cpd00155 phosphorylase | Phosphate + H+ + Glycogen <=> Glucose-1-phosphate + glycogen(n-1) | cytosol | 2.4.1.1 | - | -
rxn10363: glycogen phosphorylase | Phosphate + H+ + branching glycogen <=> Glucose-1-phosphate + glycogen(n-1)branch | cytosol | 2.4.1.1 | - | -
rxn09398: glycogen synthase (UDPGlc) | UDP-glucose + glycogen(n-1) <=> UDP + Glycogen | cytosol | 2.4.1.11 | - | -
rxn08605: 1,4-alpha-glucan branching enzyme (glycogen -> bglycogen) | Glycogen <=> branching glycogen | cytosol | 2.4.1.18 | - | -
rxn09412: glutamate-5-semialdehyde dehydrogenase | NADH + L-Glutamyl 5-phosphate <=> NAD + Phosphate + L-Glutamate5-semialdehyde | cytosol | 1.2.1.41 | - | -
rxn09445: fatty-acid--CoA ligase (n-C26:0), peroxisomal | ATP + CoA + H+ + hexacosanoate => PPi + AMP + Hexacosanoyl-CoA | cytosol | 6.2.1.3 | - | -
rxn09446: fatty-acid--CoA ligase (n-C24:0), peroxisomal | ATP + CoA + H+ + tetracosanoate => PPi + AMP + Lignoceroyl-CoA | cytosol | 6.2.1.3 | - | -
rxn09454: fatty-acyl-ACP hydrolase | H2O + Octadecynoyl-ACP => H+ + ACP + octadecynoate | cytosol | 3.1.2.14 | - | -
rxn09447: fatty-acid--CoA ligase (octadecynoate) | ATP + CoA + H+ + octadecynoate => PPi + AMP + Octadecynoyl-CoA | cytosol | 6.2.1.3 | - | -
rxn09523: NADH dehydrogenase, mitochondrial | NADH + H+ + Ubiquinone-6 => NAD + Ubiquinol-6 | cytosol | 1.6.99.3 | - | -
rxn09531: biotin synthase | S + Dethiobiotin => 2 H+ + BIOT | cytosol | 2.8.1.6 | - | -
rxn09564: ATP adenylyltransferase | GDP + GTP <=> Phosphate + H+ + GppppG | cytosol | 2.7.7.53 | - | -
rxn09565: ATP adenylyltransferase | Phosphate + H+ + P1-(5'-adenosyl),P4-(5'-guanosyl) tetraphosphate => ADP + GTP | cytosol | 2.7.7.53 | - | -
rxn09615: mevalonate kinase (gtp) | GTP + Mevalonic acid => GDP + 5-phosphomevalonate | cytosol | 2.7.1.36 | - | -
rxn09888: cytosine 5-methyltransferase | S-Adenosyl-L-methionine + Cytosine => S-Adenosyl-homocysteine + H+ + 5-Methylcytosine | cytosol | 2.1.1.37 | - | -
rxn09889: dihydroxy-acid dehydratase (2,3-dihydroxy-3-methylpentanoate) | 2,3-Dihydroxy-3-methylvalerate => H2O + (R)-2-Oxo-3-methylpentanoate | cytosol | 4.2.1.9 | - | -
rxn09952: alpha-amylase | Starch <=> Dextrin | cytosol | 3.2.1.1 | - | -
rxn09988: alpha-N-arabinofuranosidase | 2 H2O + Arabinan <=> 3 L-Arabinose | cytosol | 3.2.1.55 | - | -
rxn09995: xylan 1,4-beta-xylosidase | H2O + 1,4-beta-D-Xylan <=> Xylose | cytosol | 3.2.1.37 | - | -
rxn10019: fatty-acid--CoA ligase (Iso-C16:1) | ATP + CoA + Fatty acid (Iso-C16:1) => PPi + AMP + Iso-C16:1 CoA | cytosol | 6.2.1.3 | - | -
rxn10020: fatty-acid--CoA ligase (anteiso-C17:1) | ATP + CoA + Fatty acid (Anteiso-C17:1) => PPi + AMP + Anteiso-C17:1 CoA | cytosol | 6.2.1.3 | - | -
rxn10021: fatty-acid--CoA ligase (Iso-C17:1) | ATP + CoA + Fatty acid (Iso-C17:1) => PPi + AMP + Iso-C17:1 CoA | cytosol | 6.2.1.3 | - | -
rxn10054: dCMP deaminase (CMP) | H2O + CMP + H+ => NH3 + UMP | cytosol | 3.5.4.12 | - | -
rxn10056: NAD kinase (GTP) | NAD + GTP => NADP + GDP | cytosol | 2.7.1.23 | - | -
rxn10058: NAD kinase (dGTP) | NAD + dGTP => NADP + dGDP | cytosol | 2.7.1.23 | - | -
rxn10060: NAD kinase (dTTP) | NAD + TTP => NADP + dTDP | cytosol | 2.7.1.23 | - | -
rxn10075: 2,3-diketo-5-methylthio-1-phosphopentane degradation reaction | 3 H2O + 2,3-diketo5-methylthio-1-phosphopentane => Phosphate + Formate + 7 H+ + 4-methylthio 2-oxobutyrate | cytosol | - | - | -
rxn10107: Phosphatidylglycerol phosphate phosphatase (Ecoli) | H2O + Phosphatidylglycerophosphate => Phosphate + H+ + Phospatidylglycerol (Ecoli) | cytosol | 3.1.3.27 | - | -
rxn10192: CDP-glycerol:poly(glycerophosphate) glycerophosphotransferase | 45 CDPglycerol + N-Acetyl-beta-D-mannosaminyl-1,4-N-acetyl-D- glucosaminyldiphosphoundecaprenol => 45 CMP + Prenol-45n teichoic acid | cytosol | 2.7.8.12 | - | -
rxn10211: palmitoyl-1-acylglycerol-3-phosphate O-acyltransferase | Palmitoyl-CoA + 1-hexadecanoyl-sn-glycerol 3-phosphate => CoA + 1,2-dihexadecanoyl-sn-glycerol 3-phosphate | cytosol | 2.3.1.51 | - | -
rxn10253: isoheptadecanoyl-Diacylglycerol kinase | ATP + 1,2-Diisoheptadecanoyl-sn-glycerol => ADP + 1,2-diisoheptadecanoyl-sn-glycerol 3-phosphate | cytosol | 2.7.1.107 | - | -
rxn10254: anteisoheptadecanoyl-Diacylglycerol kinase | ATP + 1,2-Dianteisoheptadecanoyl-sn-glycerol => ADP + 1,2-dianteisoheptadecanoyl-sn-glycerol 3-phosphate | cytosol | 2.7.1.107 | - | -
rxn10255: isotetradecanoyl-Diacylglycerol kinase | ATP + 1,2-Diisotetradecanoyl-sn-glycerol => ADP + 1,2-diisotetradecanoyl-sn-glycerol 3-phosphate | cytosol | 2.7.1.107 | - | -
rxn10256: isopentadecanoyl-Diacylglycerol kinase | ATP + 1,2-Diisopentadecanoyl-sn-glycerol => ADP + 1,2-diisopentadecanoyl-sn-glycerol 3-phosphate | cytosol | 2.7.1.107 | - | -
rxn10257: anteisopentadecanoyl-Diacylglycerol kinase | ATP + 1,2-Dianteisopentadecanoyl-sn-glycerol => ADP + 1,2-dianteisopentadecanoyl-sn-glycerol 3-phosphate | cytosol | 2.7.1.107 | - | -
rxn10258: isohexadecanoyl-Diacylglycerol kinase | ATP + 1,2-Diisohexadecanoyl-sn-glycerol => ADP + 1,2-diisohexadecanoyl-sn-glycerol 3-phosphate | cytosol | 2.7.1.107 | - | -
rxn10289: palmitoyl-lipoteichoic acid synthesis (n=24), linked, unsubstituted | 24 CDPglycerol + Diglucosyl-1,2 dipalmitoylglycerol => 24 CMP + Palmitoyllipoteichoic acid (n=24), linked, unsubstituted | cytosol | 2.7.8.12 | - | -
rxn10290: myristoyl-lipoteichoic acid synthesis (n=24), linked, unsubstituted | 24 CDPglycerol + Diglucosyl-1,2 dimyristoylglycerol => 24 CMP + Myristoyllipoteichoic acid (n=24), linked, unsubstituted | cytosol | 2.7.8.12 | - | -
rxn10291: stearoyl-lipoteichoic acid synthesis (n=24), linked, unsubstituted | 24 CDPglycerol + Diglucosyl-1,2 distearoylglycerol => 24 CMP + Stearoyllipoteichoic acid (n=24), linked, unsubstituted | cytosol | 2.7.8.12 | - | -
rxn10292: isoheptadecanoyl-lipoteichoic acid synthesis (n=24), linked, unsubstituted | 24 CDPglycerol + Diglucosyl-1,2 diisoheptadecanoylglycerol => 24 CMP + Isoheptadecanoyllipoteichoic acid (n=24), linked, unsubstituted | cytosol | 2.7.8.12 | - | -
rxn10293: anteisoheptadecanoyl-lipoteichoic acid synthesis (n=24), linked, unsubstituted | 24 CDPglycerol + Diglucosyl-1,2 dianteisoheptadecanoylglycerol => 24 CMP + Anteisoheptadecanoyllipoteichoic acid (n=24), linked, unsubstituted | cytosol | 2.7.8.12 | - | -
rxn10294: isotetradecanoyl-lipoteichoic acid synthesis (n=24), linked, unsubstituted | 24 CDPglycerol + Diglucosyl-1,2 diisotetradecanoylglycerol => 24 CMP + Isotetradecanoyllipoteichoic acid (n=24), linked, unsubstituted | cytosol | 2.7.8.12 | - | -
rxn10295: isopentadecanoyl-lipoteichoic acid synthesis (n=24), linked, unsubstituted | 24 CDPglycerol + Diglucosyl-1,2 diisopentadecanoylglycerol => 24 CMP + Isopentadecanoyllipoteichoic acid (n=24), linked, unsubstituted | cytosol | 2.7.8.12 | - | -
rxn10296: anteisopentadecanoyl-lipoteichoic acid synthesis (n=24), linked, unsubstituted | 24 CDPglycerol + Diglucosyl-1,2 dianteisopentadecanoylglycerol => 24 CMP + Anteisopentadecanoyllipoteichoic acid (n=24), linked, unsubstituted | cytosol | 2.7.8.12 | - | -
rxn10297: isohexadecanoyl-lipoteichoic acid synthesis (n=24), linked, unsubstituted | 24 CDPglycerol + Diglucosyl-1,2 diisohexadecanoylglycerol => 24 CMP + Isohexadecanoyllipoteichoic acid (n=24), linked, unsubstituted | cytosol | 2.7.8.12 | - | -
rxn10404: fatty-acid--CoA ligase (Iso-C14:0) | ATP + CoA + H+ + fa1 => PPi + AMP + Iso-C14:0 CoA | cytosol | 6.2.1.3 | - | -
rxn10405: fatty-acid--CoA ligase (anteiso-C15:0) | ATP + CoA + H+ + fa4 => PPi + AMP + Anteiso-C15:0 CoA | cytosol | 6.2.1.3 | - | -
rxn10406: fatty-acid--CoA ligase (Iso-C15:0) | ATP + CoA + H+ + fa3 => PPi + AMP + Iso-C15:0 CoA | cytosol | 6.2.1.3 | - | -
rxn10407: fatty-acid--CoA ligase (Iso-C16:0) | ATP + CoA + H+ + fa6 => PPi + AMP + Iso-C16:0 CoA | cytosol | 6.2.1.3 | - | -
rxn10408: fatty-acid--CoA ligase (anteiso-C17:0) | ATP + CoA + H+ + fa12 => PPi + AMP + Anteiso-C17:0 CoA | cytosol | 6.2.1.3 | - | -
rxn10409: fatty-acid--CoA ligase (Iso-C17:0) | ATP + CoA + H+ + fa11 => PPi + AMP + Iso-C17:0 CoA | cytosol | 6.2.1.3 | - | -
rxn10790: Ferrochelatase | Protoporphyrin + Iron(II) mycobactin T <=> Heme + 2 H+ + mycobactin T | cytosol | - | - | -
rxn12218: ferrochelatase | Fe2+ + Protoporphyrin <=> Heme + 2 H+ | cytosol | - | - | -
rxn10798: Mycobactin Fe transfer | Iron(II) mycobactin T <=> Fe2+ + mycobactin T | cytosol | - | - | -
rxn11550: S-Adenosyl-L-methionine:tRNA (guanine-N7-)-methyltransferase | S-Adenosyl-L-methionine + tRNA guanine => S-Adenosyl-homocysteine + tRNA containing N7-methylguanine | cytosol | 2.1.1.33 | - | -
rxn11599 | H2O + Penicillin G => H+ + Benzylpenicilloic acid | cytosol | 3.5.2.6 | - | -
rxn11663: 4-(phosphonooxy)threonine:NAD oxidoreductase | NAD + 4-(Phosphonooxy)-threonine <=> NADH + CO2 + 3-Amino-2-oxopropyl phosphate | cytosol | 1.1.1.262 | - | -
rxn12767: (3R)-3-Hydroxyacyl-CoA:NADP+ oxidoreductase | NADPH + H+ + 3-Oxodecanoyl-CoA <=> NADP + (R)-Hydroxydecanoyl-CoA | cytosol | 1.1.1.36 | - | -
rxn12768: (R)-Hydroxyacyl-CoA:NADP oxidoreductase | NADPH + H+ + 3-Oxododecanoyl-CoA <=> NADP + (R)-3-Hydroxydodecanoyl-CoA | cytosol | 1.1.1.36 | - | -
rxn12769: (3R)-3-Hydroxyacyl-CoA:NADP+ oxidoreductase | NADPH + H+ + 3-Oxotetradecanoyl-CoA <=> NADP + (R)-3-hydroxytetradecanoyl-coa | cytosol | 1.1.1.36 | - | -
rxn12770: (3R)-3-Hydroxyacyl-CoA:NADP+ oxidoreductase | NADPH + H+ + 3-Oxohexanoyl-CoA <=> NADP + (R)-Hydroxyhexanoyl-CoA | cytosol | 1.1.1.36 | - | -
rxn12771: (3R)-3-Hydroxyacyl-CoA:NADP+ oxidoreductase | NADPH + H+ + 3-Oxooctanoyl-CoA <=> NADP + (R)-Hydroxyoctanoyl-CoA | cytosol | 1.1.1.36 | - | -
rxn13420: 3-Hydroxybutyryl-CoA-hydratase | H2O + Crotonyl-CoA <=> 3-Hydroxybutyryl-CoA | cytosol | - | - | -
rxn13421: 3-Hydroxybutyryl-CoA-reductase | NAD + 3-Hydroxybutyryl-CoA <=> NADH + H+ + Acetoacetyl-CoA | cytosol | - | - | -
rxn13728: NADH dehydrogenase (methylmenaquinone7 & no proton) | NADH + H+ + methylmenaquinone 7 => NAD + methymenaquinol 7 | cytosol | 1.6.99.3 | - | -
rxn13741: proline oxidase | L-Proline + Ubiquinone-8 => H+ + 1-Pyrroline-5-carboxylate + Ubiquinol-8 | cytosol | 1.5.1.2 | - | -
rxn13936: Peptidoglycan subunit synthesis | 2 Undecaprenyl-diphospho-N-acetylmuramoyl--N-acetylglucosamine-L-ala-D-glu-meso-2-6-diaminopimeloyl-D-ala-D-ala => 2 H+ + 2 Bactoprenyl diphosphate + two linked disacharide pentapeptide murein units (uncrosslinked, middle of chain) | cytosol | - | - | -
rxn14093: ATP:N-acetyl-D-hexosamine 1-phosphotransferase | ATP + N-Acetyl-D-hexosamine <=> ADP + N-Acetyl-alpha-D-hexosamine 1-phosphate | cytosol | 2.7.1.162 | - | -
rxn14132: [enzyme]-S-sulfanylcysteine:tRNA-uridine sulfurtransferase(ATP-hydrolysing) | ATP + tRNA uridine + C15812 <=> PPi + AMP + C15811 + tRNA containing s2U | cytosol | 2.8.1.4 | - | -
rxn06575: Dolichyl-phosphate-D-mannose:protein O-D-mannosyltransferase | Dolichyl phosphate + O-D-Mannosylprotein => H+ + Protein + Dolichyl phosphate D-mannose | cytosol | 2.4.1.109 | - | -
rxn11590: Dolichyl-phosphate-D-mannose:protein O-D-mannosyltransferase | Protein serine + Dolichyl phosphate D-mannose <=> Dolichyl phosphate + O-D-Mannosylprotein | cytosol | 2.4.1.109 | - | -
rxn10563: indolepyruvate ferredoxin oxidoreductase (hydroxyphenylpyvurate) | CoA + p-hydroxyphenylpyruvate + 2 ferredoxin (oxidized) 2[4Fe-4S] <=> CO2 + H+ + 4-Hydroxyphenylacetyl-CoA + 2 ferredoxin (reduced) 2[4Fe-4S] | cytosol | - | - | -
rxn13768: Ech Hydrogenase | ferredoxin (reduced) 2[4Fe-4S] <=> ferredoxin (oxidized) 2[4Fe-4S] | cytosol | - | - | -